A KEGG organism pathway
Organism: Camelus ferus (Wild Bactrian camel) (Eukaryotes > Animals > Mammals > Artiodactyla)
The steps and any description are KEGG's general ones. This genome's genes are matched to them by orthology.

Reactions:
Phenylpyruvate <=> L-Phenylalanine. L-Phenylalanine + 2-Oxoglutarate <=> Phenylpyruvate + L-Glutamate (R00694, EC 2.6.1.1, 2.6.1.5). Catalysed by tyrosine aminotransferase: TAT (102517380); aspartate aminotransferase, cytoplasmic: GOT1 (102517386), GOT1L1 (102520685); aspartate aminotransferase, mitochondrial: GOT2 (102523299).
3-(4-Hydroxyphenyl)pyruvate <=> L-Tyrosine. L-Tyrosine + 2-Oxoglutarate <=> 3-(4-Hydroxyphenyl)pyruvate + L-Glutamate (R00734, EC 2.6.1.1, 2.6.1.5). Catalysed by tyrosine aminotransferase: TAT; aspartate aminotransferase, cytoplasmic: GOT1, GOT1L1; aspartate aminotransferase, mitochondrial: GOT2.
L-Phenylalanine => Phenylpyruvate. L-Phenylalanine + H2O + Oxygen <=> Phenylpyruvate + Ammonia + Hydrogen peroxide (R00689, EC 1.4.3.2). Catalysed by L-amino-acid oxidase: 102508990, IL4I1 (102515461), 102517966.
L-Phenylalanine => L-Tyrosine. Tetrahydrobiopterin + L-Phenylalanine + Oxygen <=> Dihydrobiopterin + L-Tyrosine + H2O (R01795, EC 1.14.16.1). Catalysed by phenylalanine-4-hydroxylase: PAH (102516611).
L-Tyrosine => 3-(4-Hydroxyphenyl)pyruvate. L-Tyrosine + H2O + Oxygen <=> 3-(4-Hydroxyphenyl)pyruvate + Ammonia + Hydrogen peroxide (R00729, EC 1.4.3.2). Catalysed by L-amino-acid oxidase: 102508990, IL4I1, 102517966.

Name of this pathway: Phenylalanine, tyrosine and tryptophan biosynthesis - Camelus ferus (Wild Bactrian camel)
KEGG pathway cfr00400
Class: Metabolism > Amino acid metabolism
